One subsystem of 16bestgem Ascophyllum nodosum MALE, a genome-scale metabolic model of Ascophyllum nodosum: 4 reactions and 42 genes.

1. glycerophosphorylethanolamine phosphodiesterase
   sn-glycero-3-phosphoethanolamine + H2O -> sn-glycerol 3-phosphate + ethanolamine + H+  (cytosol)
   Genes: (A_nodosum_M_contig304_26_1) or (A_nodosum_M_contig1887_16_1) or (A_nodosum_M_contig806_10_2) or (A_nodosum_M_contig4702_1_2 and A_nodosum_M_contig2930_19_1) or (A_nodosum_M_contig6673_4_1 and A_nodosum_M_contig266_15_1 and A_nodosum_M_contig1727_2_1 and A_nodosum_M_contig113_19_1) or (A_nodosum_M_contig425_1_1) or (A_nodosum_M_contig2930_19_1)

2. RXN-15035
   1-(oleoyl)-sn-glycero-3-phosphoethanolamine + H2O -> sn-glycero-3-phosphoethanolamine + oleate + H+  (cytosol)
   Genes: (A_nodosum_M_contig3115_6_1) or (A_nodosum_M_contig226_49_2) or (A_nodosum_M_contig2074_16_1) or (A_nodosum_M_contig304_19_1) or (A_nodosum_M_contig252_6_4) or (A_nodosum_M_contig644_13_2) or (A_nodosum_M_contig884_10_1) or (A_nodosum_M_contig2949_5_1) or (A_nodosum_M_contig1006_13_1 and A_nodosum_M_contig884_10_1 and A_nodosum_M_contig616_4_1) or (A_nodosum_M_contig1006_13_1 and A_nodosum_M_contig616_4_1) or (A_nodosum_M_contig1263_21_1) or (A_nodosum_M_contig504_26_6)

3. RXN-15036
   oleoyl-CoA + 1-(oleoyl)-sn-glycero-3-phosphoethanolamine <-> 1-18:1-2-18:1-phosphatidylethanolamine + coenzyme A  (cytosol)
   Genes: (A_nodosum_M_contig355_38_1) or (A_nodosum_M_contig17_118_4) or (A_nodosum_M_contig919_11_1) or (A_nodosum_M_contig774_12_1) or (A_nodosum_M_contig92_8_1 and A_nodosum_M_contig67_52_2) or (A_nodosum_M_contig56_86_4) or (A_nodosum_M_contig8107_1_5) or (A_nodosum_M_contig9301_1_1 and A_nodosum_M_contig92_47_2)

4. phospholipase A2
   1-18:1-2-18:1-phosphatidylethanolamine + H2O -> 1-(oleoyl)-sn-glycero-3-phosphoethanolamine + oleate + H+  (cytosol)
   Genes: (A_nodosum_M_contig1042_22_1) or (A_nodosum_M_contig50_118_1) or (A_nodosum_M_contig407_13_1) or (A_nodosum_M_contig1116_10_3) or (A_nodosum_M_contig189_26_4) or (A_nodosum_M_contig884_10_1) or (A_nodosum_M_contig810_14_1) or (A_nodosum_M_contig2980_5_1) or (A_nodosum_M_contig1148_8_2) or (A_nodosum_M_contig52_101_1) or (A_nodosum_M_contig1006_13_1 and A_nodosum_M_contig884_10_1 and A_nodosum_M_contig616_4_1) or (A_nodosum_M_contig693_10_2) or (A_nodosum_M_contig1006_13_1 and A_nodosum_M_contig616_4_1)

Subsystem: phospholipid remodeling (phosphatidylethanolamine, yeast)